A KEGG organism pathway
Organism: Mycolicibacterium boenickei (Prokaryotes > Bacteria > Actinomycetota > Mycolicibacterium)
The steps and any description are KEGG's general ones. This genome's genes are matched to them by orthology.

[Genes]
- rne (MBOE_33860): ribonuclease E [K08300; EC 3.1.26.12]
- eno (MBOE_25560): enolase [K01689; EC 4.2.1.11]
- pnp (MBOE_49190): polyribonucleotide nucleotidyltransferase [K00962; EC 2.7.7.8]
- deaD (MBOE_29150): ATP-dependent RNA helicase DeaD [K05592; EC 5.6.2.7]
- MBOE_04160: ATP-dependent DNA helicase RecQ [K03654; EC 5.6.2.4]
- MBOE_30250: hypothetical protein [K03628]
- rnj (MBOE_48900): ribonuclease J [K12574; EC 3.1.-.-]
- dnaK (MBOE_18580): chaperone protein DnaK [K04043]
- groL1 (MBOE_03020): 60 kDa chaperonin 1 [K04077; EC 5.6.1.7]
- groL2 (MBOE_60190): 60 kDa chaperonin 2 [K04077; EC 5.6.1.7]
- ppk (MBOE_51530): polyphosphate kinase [K00937; EC 2.7.4.1]
- MBOE_02910: polyphosphate kinase 2 [K22468; EC 2.7.4.34]
- MBOE_12080: CCA tRNA nucleotidyltransferase [K00974; EC 2.7.7.72, 3.1.3.-, 3.1.4.-]

This pathway is RNA degradation - Mycolicibacterium boenickei.
KEGG pathway mbok03018
Class: Genetic Information Processing > Folding, sorting and degradation
